# Coenzyme metabolism > tetrahydrofolate metabolism > pterin biosynthesis > dihydroneopterin aldolase

Organism: Marchantia polymorpha
Source: MapMan bin assignment (MapMan store resource 538)

Genes assigned to this bin (3):
- mapoly0003s0213
- mapoly0109s0052
- mapoly0121s0041

Identifier: 7.5.2.3
Parent bin: Coenzyme metabolism > tetrahydrofolate metabolism > pterin biosynthesis
